Cysteine and methionine metabolism - Stereum hirsutum
KEGG pathway shs00270
Organism: Stereum hirsutum (Eukaryotes > Fungi > Basidiomycetes > Agaricomycetes)
Genes are placed on KEGG's reference pathway by orthology. The organism may not use every step.
Class: Metabolism > Amino acid metabolism

Methionine degradation (module M00035, complete in this genome):
1) L-Methionine => S-Adenosyl-L-methionine. Orthophosphate + Diphosphate + S-Adenosyl-L-methionine <=> ATP + L-Methionine + H2O (R00177, EC 2.5.1.6). Catalysed by S-adenosylmethionine synthetase: STEHIDRAFT_125381, STEHIDRAFT_92003.
2) S-Adenosyl-L-methionine => S-Adenosyl-L-homocysteine. S-Adenosyl-L-methionine + DNA cytosine <=> S-Adenosyl-L-homocysteine + 5-Methylcytosine in DNA (R04858, EC 2.1.1.37). Catalysed by DNA (cytosine-5)-methyltransferase 1: STEHIDRAFT_137798, STEHIDRAFT_51287.
3) S-Adenosyl-L-homocysteine => L-Homocysteine. S-Adenosyl-L-homocysteine + H2O <=> Adenosine + L-Homocysteine (R00192, EC 3.13.2.1). Catalysed by adenosylhomocysteinase: STEHIDRAFT_171662.
4) L-Serine + L-Homocysteine => L-Cystathionine. L-Serine + L-Homocysteine <=> L-Cystathionine + H2O (R01290, EC 4.2.1.22). Catalysed by cystathionine beta-synthase: STEHIDRAFT_121688, STEHIDRAFT_121689.

Methionine biosynthesis, aspartate => homoserine => methionine (module M00017, partly present):
1) L-Aspartate => 4-Phospho-L-aspartate. ATP + L-Aspartate <=> ADP + 4-Phospho-L-aspartate (R00480, EC 2.7.2.4). Catalysed by aspartate kinase: STEHIDRAFT_124818.
2) 4-Phospho-L-aspartate => L-Aspartate 4-semialdehyde. L-Aspartate 4-semialdehyde + Orthophosphate + NADP+ <=> 4-Phospho-L-aspartate + NADPH + H+ (R02291, EC 1.2.1.11). Catalysed by aspartate-semialdehyde dehydrogenase: STEHIDRAFT_94575.
3) L-Aspartate 4-semialdehyde <=> L-Homoserine. L-Homoserine + NAD+ <=> L-Aspartate 4-semialdehyde + NADH + H+ (R01773, EC 1.1.1.3). Catalysed by homoserine dehydrogenase: STEHIDRAFT_154697. Alternatively: L-Homoserine + NADP+ <=> L-Aspartate 4-semialdehyde + NADPH + H+ (R01775, EC 1.1.1.3). Catalysed by homoserine dehydrogenase: STEHIDRAFT_154697.
4) L-Homoserine <=> O-Succinyl-L-homoserine. Succinyl-CoA + L-Homoserine <=> CoA + O-Succinyl-L-homoserine (R01777, EC 2.3.1.46). Catalysed by homoserine O-acetyltransferase/O-succinyltransferase: STEHIDRAFT_46201.
5) O-Succinyl-L-homoserine => L-Cystathionine. O-Succinyl-L-homoserine + L-Cysteine <=> L-Cystathionine + Succinate (R03260, EC 2.5.1.48). Catalysed by cystathionine gamma-synthase: STEHIDRAFT_104336, STEHIDRAFT_145989, STEHIDRAFT_47912, STEHIDRAFT_75747, STEHIDRAFT_95871.
6) From the product of step 3: L-Homoserine => O-Phospho-L-homoserine. ATP + L-Homoserine <=> ADP + O-Phospho-L-homoserine (R01771, EC 2.7.1.39). Catalysed by homoserine kinase: STEHIDRAFT_126952.
7) O-Phospho-L-homoserine => L-Cystathionine. Reaction R13363. No gene is listed for this step.
8) L-Cystathionine => L-Homocysteine. Reaction R01286. No gene is listed for this step.
9) L-Homocysteine => L-Methionine. 5-Methyltetrahydropteroyltri-L-glutamate + L-Homocysteine <=> Tetrahydropteroyltri-L-glutamate + L-Methionine (R04405, EC 2.1.1.14). Catalysed by 5-methyltetrahydropteroyltriglutamate--homocysteine methyltransferase: STEHIDRAFT_146356.

Methionine salvage pathway (module M00034, partly present):
1) L-Methionine => S-Adenosyl-L-methionine. Reaction R00177 (STEHIDRAFT_125381, STEHIDRAFT_92003), as in step 1 of module M00035.
2) S-Adenosyl-L-methionine => S-Adenosylmethioninamine. S-Adenosyl-L-methionine + H+ <=> S-Adenosylmethioninamine + CO2 (R00178, EC 4.1.1.50). Catalysed by S-adenosylmethionine decarboxylase: STEHIDRAFT_150144.
3) S-Adenosylmethioninamine => 5'-Methylthioadenosine. S-Adenosylmethioninamine + Putrescine <=> 5'-Methylthioadenosine + Spermidine (R01920, EC 2.5.1.16). Catalysed by spermidine synthase / saccharopine dehydrogenase (NADP+, L-glutamate-forming): STEHIDRAFT_76391.
4) 5'-Methylthioadenosine => 5-Methylthio-D-ribose. Reaction R01401. No gene is listed for this step.
5) 5-Methylthio-D-ribose => S-Methyl-5-thio-D-ribose 1-phosphate. Reaction R04143. No gene is listed for this step.
  Alternative to steps 4-5: 5'-Methylthioadenosine => S-Methyl-5-thio-D-ribose 1-phosphate. 5'-Methylthioadenosine + Orthophosphate <=> Adenine + S-Methyl-5-thio-D-ribose 1-phosphate (R01402, EC 2.4.2.28). Catalysed by 5'-methylthioadenosine phosphorylase: STEHIDRAFT_80679.
6) S-Methyl-5-thio-D-ribose 1-phosphate <=> S-Methyl-5-thio-D-ribulose 1-phosphate (R04420, EC 5.3.1.23). Catalysed by methylthioribose-1-phosphate isomerase: STEHIDRAFT_63633.
7) S-Methyl-5-thio-D-ribulose 1-phosphate => 2,3-Diketo-5-methylthiopentyl-1-phosphate. S-Methyl-5-thio-D-ribulose 1-phosphate <=> 2,3-Diketo-5-methylthiopentyl-1-phosphate + H2O (R07392, EC 4.2.1.109). Catalysed by methylthioribulose-1-phosphate dehydratase: STEHIDRAFT_79739.
8) 2,3-Diketo-5-methylthiopentyl-1-phosphate => 2-Hydroxy-3-keto-5-methylthiopentenyl-1-phosphate. Reaction R07393. No gene is listed for this step.
9) 2-Hydroxy-3-keto-5-methylthiopentenyl-1-phosphate => 1,2-Dihydroxy-5-(methylthio)pent-1-en-3-one. Reaction R07394. No gene is listed for this step.
10) 1,2-Dihydroxy-5-(methylthio)pent-1-en-3-one => 4-Methylthio-2-oxobutanoic acid. 1,2-Dihydroxy-5-(methylthio)pent-1-en-3-one + Oxygen <=> 4-Methylthio-2-oxobutanoic acid + Formate (R07364, EC 1.13.11.54). Catalysed by 1,2-dihydroxy-3-keto-5-methylthiopentene dioxygenase: STEHIDRAFT_123027.
11) 4-Methylthio-2-oxobutanoic acid => L-Methionine. Reaction R07396 or R12507. No gene is listed for this step.

Further reactions:
  L-Cystathionine <=> L-Cysteine. L-Cystathionine + H2O <=> L-Cysteine + Ammonia + 2-Oxobutanoate (R01001, EC 4.4.1.1). Catalysed by cystathionine gamma-lyase: STEHIDRAFT_121266.
  O-Acetyl-L-serine + Hydrogen sulfide => L-Cysteine. O-Acetyl-L-serine + Hydrogen sulfide <=> L-Cysteine + Acetate (R00897, EC 2.5.1.47). Catalysed by cysteine synthase: STEHIDRAFT_102267, STEHIDRAFT_84109; O-acetylhomoserine/O-acetylserine sulfhydrylase: STEHIDRAFT_147140, STEHIDRAFT_169784.
  1,2-Dihydroxy-5-(methylthio)pent-1-en-3-one => 3-(Methylthio)propanoate. 1,2-Dihydroxy-5-(methylthio)pent-1-en-3-one + Oxygen <=> 3-(Methylthio)propanoate + Formate + CO (R07363, EC 1.13.11.53). Catalysed by 1,2-dihydroxy-3-keto-5-methylthiopentene dioxygenase: STEHIDRAFT_123027.
  L-Homocysteine => L-Methionine. S-Methyl-L-methionine + L-Homocysteine <=> 2 L-Methionine (R11063, EC 2.1.1.10). Catalysed by homocysteine S-methyltransferase: STEHIDRAFT_160492.
  L-Homoserine => O-Acetyl-L-homoserine. Acetyl-CoA + L-Homoserine <=> CoA + O-Acetyl-L-homoserine (R01776, EC 2.3.1.31). Catalysed by homoserine O-acetyltransferase/O-succinyltransferase: STEHIDRAFT_46201.
  O-Acetyl-L-homoserine => L-Homocysteine. O-Acetyl-L-homoserine + Thiosulfate + Thioredoxin + H+ <=> L-Homocysteine + Sulfite + Thioredoxin disulfide + Acetate (R02026). Catalysed by cystathionine gamma-synthase: STEHIDRAFT_104336, STEHIDRAFT_145989, STEHIDRAFT_47912, STEHIDRAFT_75747, STEHIDRAFT_95871.
  O-Acetyl-L-homoserine => L-Cystathionine. O-Acetyl-L-homoserine + L-Cysteine <=> L-Cystathionine + Acetate (R03217, EC 2.5.1.48). Catalysed by cystathionine gamma-synthase: STEHIDRAFT_104336, STEHIDRAFT_145989, STEHIDRAFT_47912, STEHIDRAFT_75747, STEHIDRAFT_95871.
  O-Succinyl-L-homoserine => 2-Oxobutanoate. O-Succinyl-L-homoserine + H2O <=> 2-Oxobutanoate + Succinate + Ammonia (R00999, EC 2.5.1.48). Catalysed by cystathionine gamma-synthase: STEHIDRAFT_104336, STEHIDRAFT_145989, STEHIDRAFT_47912, STEHIDRAFT_75747, STEHIDRAFT_95871.
  2-Oxobutanoate <=> (S)-2-Aminobutanoate. (S)-2-Aminobutanoate + 2-Oxoglutarate <=> 2-Oxobutanoate + L-Glutamate (R10991, EC 2.6.1.42). Catalysed by branched-chain amino acid aminotransferase: STEHIDRAFT_164314, STEHIDRAFT_83464.
  (S)-2-Aminobutanoate => gamma-L-Glutamyl-L-2-aminobutyrate. ATP + L-Glutamate + (S)-2-Aminobutanoate <=> ADP + Orthophosphate + gamma-L-Glutamyl-L-2-aminobutyrate (R10993, EC 6.3.2.2). Catalysed by glutamate---cysteine ligase catalytic subunit: STEHIDRAFT_160571.
  gamma-L-Glutamyl-L-2-aminobutyrate => Ophthalmate. ATP + gamma-L-Glutamyl-L-2-aminobutyrate + Glycine <=> ADP + Orthophosphate + Ophthalmate (R10994, EC 6.3.2.3). Catalysed by glutathione synthase: STEHIDRAFT_147665.
  O-Succinyl-L-homoserine => L-Homocysteine. O-Succinyl-L-homoserine + Hydrogen sulfide <=> L-Homocysteine + Succinate (R01288, EC 2.5.1.48). Catalysed by cystathionine gamma-synthase: STEHIDRAFT_104336, STEHIDRAFT_145989, STEHIDRAFT_47912, STEHIDRAFT_75747, STEHIDRAFT_95871.
  L-Cysteine <=> Pyruvate. L-Cysteine + H2O <=> Hydrogen sulfide + Pyruvate + Ammonia (R00782, EC 4.4.1.1). Catalysed by cystathionine gamma-lyase: STEHIDRAFT_121266.
  3-Sulfino-L-alanine => 3-Sulfinylpyruvate. 3-Sulfino-L-alanine + 2-Oxoglutarate <=> 3-Sulfinylpyruvate + L-Glutamate (R02619, EC 2.6.1.1). Catalysed by aspartate aminotransferase, cytoplasmic: STEHIDRAFT_166411; aspartate aminotransferase, mitochondrial: STEHIDRAFT_88821.
  Mercaptopyruvate => Pyruvate. Mercaptopyruvate + Thioredoxin <=> Hydrogen sulfide + Pyruvate + Thioredoxin disulfide (R03105, EC 2.8.1.2). Catalysed by thiosulfate/3-mercaptopyruvate sulfurtransferase: STEHIDRAFT_117726, STEHIDRAFT_132948.
  L-Cysteine <=> Mercaptopyruvate. L-Cysteine + 2-Oxoglutarate <=> Mercaptopyruvate + Glutamate (R00896, EC 2.6.1.1). Catalysed by aspartate aminotransferase, cytoplasmic: STEHIDRAFT_166411; aspartate aminotransferase, mitochondrial: STEHIDRAFT_88821.
  L-Cysteate <=> 3-Sulfopyruvate. L-Cysteate + 2-Oxoglutarate <=> 3-Sulfopyruvate + L-Glutamate (R02433, EC 2.6.1.1). Catalysed by aspartate aminotransferase, cytoplasmic: STEHIDRAFT_166411; aspartate aminotransferase, mitochondrial: STEHIDRAFT_88821.
  L-Cystine => Thiocysteine. L-Cystine + H2O <=> Pyruvate + Ammonia + Thiocysteine (R02408, EC 4.4.1.1). Catalysed by cystathionine gamma-lyase: STEHIDRAFT_121266.
  L-Serine => Dehydroalanine. L-Serine <=> Dehydroalanine + H2O (R00590, EC 4.3.1.17). Catalysed by L-serine/L-threonine ammonia-lyase: STEHIDRAFT_88960, STEHIDRAFT_93502.
  O-Phospho-L-serine <=> 3-Phosphonooxypyruvate. O-Phospho-L-serine + 2-Oxoglutarate <=> 3-Phosphonooxypyruvate + L-Glutamate (R04173, EC 2.6.1.52). Catalysed by phosphoserine aminotransferase: STEHIDRAFT_92510.
  3-Phosphonooxypyruvate <=> 3-Phospho-D-glycerate. 3-Phospho-D-glycerate + NAD+ <=> 3-Phosphonooxypyruvate + NADH + H+ (R01513, EC 1.1.1.95). Catalysed by D-3-phosphoglycerate dehydrogenase / 2-oxoglutarate reductase: STEHIDRAFT_48025.
  O-Phospho-L-serine => L-Cysteine. O-Phospho-L-serine + Hydrogen sulfide <=> L-Cysteine + Orthophosphate (R07274, EC 2.5.1.47). Catalysed by cysteine synthase: STEHIDRAFT_102267, STEHIDRAFT_84109.
  L-Methionine S-oxide => L-Methionine. L-Methionine + Thioredoxin disulfide + H2O <=> L-Methionine S-oxide + Thioredoxin (R02025, EC 1.8.4.14). Catalysed by L-methionine (R)-S-oxide reductase: STEHIDRAFT_141543.
  (2R)-3-Sulfolactate <=> 3-Sulfopyruvate. (2R)-3-Sulfolactate + NAD+ <=> 3-Sulfopyruvate + NADH + H+ (R07136, EC 1.1.1.37). Catalysed by malate dehydrogenase: STEHIDRAFT_61502, STEHIDRAFT_80780.

Other genes on the map:
  STEHIDRAFT_120086: PLP-dependent transferase [K00838; EC 2.6.1.57, 2.6.1.39, 2.6.1.27, 2.6.1.5]
  STEHIDRAFT_152122: PLP-dependent transferase [K00838; EC 2.6.1.57, 2.6.1.39, 2.6.1.27, 2.6.1.5]
  STEHIDRAFT_170511: PLP-dependent transferase [K00838; EC 2.6.1.57, 2.6.1.39, 2.6.1.27, 2.6.1.5]
  STEHIDRAFT_60514: PLP-dependent transferase [K00838; EC 2.6.1.57, 2.6.1.39, 2.6.1.27, 2.6.1.5]
  STEHIDRAFT_80491: PLP-dependent transferase [K00838; EC 2.6.1.57, 2.6.1.39, 2.6.1.27, 2.6.1.5]

Modules complete in this genome:
  Methionine degradation (M00035)
  Cysteine biosynthesis, homocysteine + serine => cysteine (M00338)
